# Mapk1ip1l
Organism: Mus musculus (translated from human by orthology)
Evidence: text mining, prediction, high-throughput screens or automatic expansion of pathway diagrams; not curated as such by hand
Identifier: Q8BH93
Protein name: MAPK-interacting and spindle-stabilizing protein-like

Text-mined or predicted regulation:
Transcription factors without a cited paper, each regulates transcription of Mapk1ip1l: Ctcf [ENCODE-proximal, PAZAR, DoRothEA confidence D]; E2f1 [ENCODE-proximal]; E2f4, Ets1, Fos, Foxp1, Gata2, Gata3, Prdm14, Stat1, Tfap2c [PAZAR, DoRothEA confidence D]